glucosinolate biosynthesis from tyrosine

Organism: Zea mays Ki3
Source: MaizeGDB_E2P2_Ki3 E2P2 pathway table (computationally predicted pathway/genome database)
The source copy stores no step order; order and directions below are inferred from shared metabolites.

Reactions in order:
1. L-tyrosine + dioxygen + a reduced [NADPH-hemoprotein reductase] => N-hydroxy-L-tyrosine + H2O + an oxidized [NADPH-hemoprotein reductase] + H+ (EC 1.14.13.41; TYROSINE-N-MONOOXYGENASE-RXN)
   no enzyme is linked to this step in the database
2. N-hydroxy-L-tyrosine + dioxygen + a reduced [NADPH-hemoprotein reductase] => N,N-dihydroxy-L-tyrosine + an oxidized [NADPH-hemoprotein reductase] + H2O (EC 1.14.13.41; RXN-7748)
   no enzyme is linked to this step in the database
3. H+ + N,N-dihydroxy-L-tyrosine => (E)-4-hydroxyphenylacetaldehyde oxime + CO2 + H2O (EC 1.14.13.41; RXN-7749)
   no enzyme is linked to this step in the database
4. (E)-4-hydroxyphenylacetaldehyde oxime + dioxygen + a reduced [NADPH-hemoprotein reductase] => 1-aci-nitro-2-(4-hydroxyphenyl)ethane + an oxidized [NADPH-hemoprotein reductase] + H2O (RXN-18756)
   no enzyme is linked to this step in the database
5. 1-aci-nitro-2-(4-hydroxyphenyl)ethane + glutathione => (E)-1-(glutathion-S-yl)-N-hydroxy-2-(4-hydroxyphenyl)ethan-1-imine + H2O (RXN-18757; spontaneous)
6. (E)-1-(glutathion-S-yl)-N-hydroxy-2-(4-hydroxyphenyl)ethan-1-imine + H2O => (E)-1-(L-cysteinylglycin-S-yl)-N-hydroxy-2-(4-hydroxyphenyl)ethan-1-imine + L-glutamate (EC 3.4.19.16; RXN-18759)
   enzyme: glucosinolate gamma-glutamyl hydrolase, encoded by Zm00029ab010050, Zm00029ab054940, Zm00029ab102620, Zm00029ab214030, Zm00029ab224680
7. (E)-1-(L-cysteinylglycin-S-yl)-N-hydroxy-2-(4-hydroxyphenyl)ethan-1-imine + H2O => (E)-1-(L-cystein-S-yl)-N-hydroxy-2-(4-hydroxyphenyl)ethan-1-imine + glycine (EC 3.4.13.23; RXN-19595)
   no enzyme is linked to this step in the database
8. (E)-1-(L-cystein-S-yl)-N-hydroxy-2-(4-hydroxyphenyl)ethan-1-imine + H2O => (Z)-N-hydroxy-2-(4-hydroxyphenyl)acetimidothioate + pyruvate + ammonium + H+ (EC 4.4.1.13; RXN-19596)
   no enzyme is linked to this step in the database
9. (E)-1-(L-cysteinylglycin-S-yl)-N-hydroxy-2-(4-hydroxyphenyl)ethan-1-imine + H2O => (Z)-N-hydroxy-2-(4-hydroxyphenyl)acetimidothioate + L-seryl-glycine + H+ (EC 4.4.1.M2; RXN-18760)
   no enzyme is linked to this step in the database
   follows step 6
10. UDP-α-D-glucose + (Z)-N-hydroxy-2-(4-hydroxyphenyl)acetimidothioate => desulfosinalbin + UDP (EC 2.4.1.195; RXN-18761)
   no enzyme is linked to this step in the database
   follows step 8
11. 3'-phosphoadenylyl-sulfate + desulfosinalbin => adenosine 3',5'-bisphosphate + sinalbin + H+ (EC 2.8.2.24; RXN-18762)
   enzyme: aromatic desulfoglucosinolate sulfotransferase, encoded by Zm00029ab054680

Genes (6): Zm00029ab010050, Zm00029ab054940, Zm00029ab102620, Zm00029ab214030, Zm00029ab224680, Zm00029ab054680

Identifier: PWY-7901
Pathway class: Glucosinolate Biosynthesis
Expected taxonomic range: Brassicales
